One subsystem of AGORA2 Edwardsiella tarda 080813, a genome-scale metabolic model of Edwardsiella tarda 080813, version 2.01: 506 reactions and 101 genes.

reaction | equation | compartment | EC | gene rule | PMID
Demand for ATP, Cytosolic | ATP + Water => ADP + proton + hydrogenphosphate | cytosol | - | - | -
DNA replication | => DNA replication | cytosol | - | unknown genes and dnaE and dnaN and gyrA and parC and priA and dnaG and unknown genes and dnaX and holB and gyrB and uvrD and unknown genes and ETEE_RS06145 and unknown gene and holA and parE and ligA and (dnaA or hda) and topA | -
Protein biosynthesis | => Protein biosynthesis | cytosol | - | cysS and unknown gene and thrS and rpsD and alaS and rpmI and (trpS or trpS) and rpmA and aspS and rpsQ and rpmE and lysS and rpsC and rpmF and argS and tilS and pheS and rpsM and rpsL and rpsH and rpsF and rplL and rplX and asnS and pheT and unknown gene and metG and rplN and unknown gene and rpmG and rplR and rplM and fmt and rpsR and rplP and rplJ and rplC and glyS and rpmD and ileS and rpsB and rpsJ and hisS and rplV and unknown gene and leuS and rplU and rplE and rpsT and rpsS and ETEE_RS05620 and rplI and glyQ and rplT and rplA and rpsK and rpsI and rplQ and rpmB and rpmH and rpmC and rplD and tyrS and gltX and rplB and rplW and rplS and rplO and (rpmJ or ykgO) and rplF and rpsN and serS and rpsU and rpsO and rpsP and rpsG and rpsE | -
RNA transcription | => RNA transcription | cytosol | - | mnmC and trmD and rnpA and unknown gene and nusA and unknown gene and rnc and rpoC and ETEE_RS06290 and ETEE_RS10085 and rpoD and rpoB and unknown gene | -
Boundary reactions, cytosol, leaves the system: 4-Hydroxy-benzyl alcohol; 5-deoxyribose; S-Adenosyl-4-methylthio-2-oxobutanoate; Sodium; Biotin; 5-Deoxyadenosine; [ThiS protein].
Boundary reactions, cytosol, both ways: 4,5-dihydroxy-2,3-pentanedione; Produced biomass; Peptidoglycan polymer (n-1 subunits); Sulfur; Thiocarboxy-[ThiS protein].
Boundary reactions, extracellular space, both ways: 1,5-Diaminopentane; 1-hydroxy S-ibuprofen; 1-hydroxy S-ibuprofen-glucuronide; 1-OH-midazolam-glucuronide; 1-OH-midazolam; 2-Demethylmenaquinone 8; 2-hydroxy-atorvastatin-acid / ortho-hydroxy-atorvastatin acid; 2-hydroxy-atorvastatin-acyl-glucuronide; 2-hydroxy-atorvastatin-lactone / ortho-hydroxy-atorvastatin lactone; 2-hydroxy-atorvastatin-lactone-glucuronide; 2-hydroxy-S-ibuprofen; 2-hydroxy S-ibuprofen-glucuronide; 2-Hydroxycarbamazepine; 2-Hydroxy Carbamazepine Glucuronide; 2-Hydroxymetronidazole; 2-Hydroxymetronidazole Glucuronide; L-dopa; 3-hydroxy S-ibuprofen; 3-hydroxy S-ibuprofen-glucuronide; 3-methoxy-acetaminophen; 3-Hydroxycarbamazepine; 3-Hydroxy Carbamazepine Glucuronide; 3-Hydroxydesloratadine; 3-Hydroxydesloratadine Glucuronide; 3-Hydroxy N-Desethylamiodarone (3-Hydroxy_MDEA) (M8); 3-Hydroxy N-Desethylamiodarone Glucuronide (3-Hydroxy_MDEA_Glc) (M15); 3-Hydroxymorphinan; 3-Hydroxymorphinan O-Glucuronide; 4-Aminobutanoate; 4-Dehydroxytempol; 4-Dehydroxytempol 1-O-Glucuronide; 4-OH-midazolam-glucuronide; 4-Hydroxydiclofenac; 4-Hydroxydiclofenac Glucuronide; 4-Hydroxybenzyl Ketoprofen; 4-Hydroxybenzyl Ketoprofen Glucuronide; 4-Hydroxy Levamisole (M1); 4-Hydroxy Levamisole Glucuronide; 4-Hydroxymethamphetamine; 4-Hydroxymethamphetamine Glucuronide; 4-Hydroxypropanolol; 4-Hydroxypropranolol Glucuronide; 4-Hydroxytriazolam; 4-Hydroxy Triazolam Glucuronide; 4-Hydroxyvoriconazole; 4-Hydroxyvoriconazole Glucuronide; 4-OH-midazolam; 5-Fluorouracil; 5-Hydroxy-Sulfapyridine; 5-Hydroxy-Sulfapyridine-O-Glucuronide; 5-hydroxy-fluvastatin; 5-hydroxy-fluvastatin-glucuronide; 6-beta-OH-gliclazide; 6-beta-OH-gliclazide-glucuronide; 6-hydroxy-fluvastatin; 6-hydroxy-fluvastatin-glucuronide; 7-Aminoclonazepam; 7-beta-OH-gliclazide; 7-beta-OH-gliclazide-glucuronide; 7-hydroxy-Efavirenz; 7-hydroxy-Efavirenz Glucuronide; 8,14-Dihydroxyefavirenz; 8,14-Dihydroxyefavirenz Glucuronide; 8-hydroxy-Efavirenz; 8-hydroxy-Efavirenz Glucuronide; N-Hydroxylated Phenacetin; N-Hydroxylated Phenacetin Glucuronide; R-6-Hydroxywarfarin; R-6-Hydroxywarfarin Glucuronate; R-7-Hydroxywarfarin; R-7-Hydroxy Warfarin Glucuronate; R-8-Hydroxywarfarin; R-8-Hydroxywarfarin Glucuronate; S-4-Hydroxywarfarin; S-4-Hydroxywarfarin Glucuronate; S-6-Hydroxywarfarin; S-6-Hydroxywarfarin Glucuronate; Acetate; Acetyl 4-Aminobenzoylglycine; Acetyl 4-Aminobenzoylglycine Glucuronide; Acetoacetate; Acetaldehyde; N-acetyl-D-glucosamine; acetaminophen/ paracetamol; Acetaminophen Glucuronide; Acetaminophen glucuronide; Adenosine; Adenosylcobalamin; D-alanine; L-alanine; L-alanyl-L-aspartate; L-alanyl-L-glutamine; L-alanyl-L-glutamate; L-alanylglycine; L-alanyl-L-histidine; L-alanyl-L-leucine; L-alanyl-L-threonine; Allantoin; 4-Hydroxyalprazolam; 4-Hydroxyalprazolam Glucuronide; Alpha-Hydroxyalprazolam; Alpha-Hydroxyalprazolam Glucuronide; Desmethylalfentanil (AM14); Desmethylalfentanil Glucuronide (AM14 Glucuronide); AM1c (cyclosporine); AM1c-glucuronide (cyclosporine); N-(4-Hydroxyphenyl)Propanamide (AM5); N-(4-Hydroxyphenyl)Propanamide Glucuronide (AM5 Glucuronide); Desmethylnoralfentanil (AM6); Desmethylnoralfentanil Glucuronide (AM6 Glucuronide); Amiodarone; Carboxylamiodarone (M12); Carboxylamiodarone Glucuronide (M19); Amiodarone Glucuronide (M16); 4-Aminobenzoylglycine; 4-Aminobenzoylglycine Glucuronide; Oxidation Product Of M3 M6; Amantadine M6 Glucuronide; 7-Amino Nitrozepam; L-arabinose; Arbutin; L-arginine; arsenite; arsenate; L-aspartate; atorvastatin-acid; atorvastatin-acyl-glucuronide / G2; atorvastatin-ether-glucuronide -G1; atorvastatin-lactone; atorvastatin-lactone-ether-glucuronide / G3; (Bis-(P-Hydroxyphenyl)-Pyridyl-2-Methane; Bis-(P-Hydroxy-Phenyl)-Pyridyl-2-Methane Glucuronide; BILR 355; BILR M10; BILR M12; BILR M14; BILR M15; BILR M16; BILR M7; Bosentan; Bosentan Glucuronide; Biotin; Butyrate; benzoate; Benzoic Acid Glucuronide; calcium(2+); S-carboxy ibuprofen; S-carboxy ibuprofen glucuronide; Cob(I)alamin; Cob(II)alamin.
Boundary reactions, extracellular space, both ways: Carbamazepine; Carbamazepine Glucuronide; Cadmium; CD6168; CD6168 Glucuronide; L-cysteinylglycine; Chloramphenicol; Chloramphenicol 3-Glucuronide; Choline; Citrate; Chloride; Celecoxib; Carboxycelecoxib; Carboxycelecoxib Glucuronide; Celecoxib Glucuronide; Clopidogrel Carboxylic Acid; Clopidogrel Acyl-Beta-D-Glucuronide; Carbon dioxide; Co2+; L-Carnitine; cerivastatin-M1; cerivastatin-M23; cytosine; crotonobetaine; Cu2+; cerivastatin-M1-glucuronide; cerivastatin-M23-glucuronide; Cytidine; Clonazepam; Deaminated Amiodarone (M5); Deaminated Amiodarone Glucuronide (M14); 2-deoxyadenosine; Diclofenac; Diclofenac Acyl Glucuronide; Deoxycytidine; laurate; Di-N-Desethylamiodarone (DDEA); Di-N-Desethylamiodarone Glucuronide Conjugate (DDEA_Glc); Desmethylastemizole; Desmethylastemozole Glucuronide; Gemcitabine; 2,2-Difluorodeoxyuridine; Deoxyguanosine; Digoxin; Digoxin 16-Glucuronide; Deoxyinosine; Deleobuvir; Deleobuvir Glucuronide; Dimethyl sulfide; Dimethyl sulfoxide; 5-O-Desmethyl Donepezil; 6-O-Desmethyldonepezil; Donepezil Metabolite M11; Donepezil Metabolite M12; Donepezil Metabolite M13; Donepezil Metabolite M14; Donepezil Metabolite M9; Etravarine Dihydroxylated (M4, M5, M6); Etravarine Dihydroxylated Glucuronide; Dihydroxyvoriconazole; Dihydroxyvoriconazole Glucuronide; Dopamine; 2-deoxy-D-ribose; Deoxyuridine; Dextrorphan; Dextrorphan O-Glucuronide; Efavirenz; Efavirenz Glucuronide; Eltrombopag; Eltrombopag Glucuronide (M2); Eltrombopag M3 (Glucuronide Conjugate); Eltrombopag M4 (Glucuronide Conjugate); Estradiol c; 17beta-estradiol 3-glucosiduronic acid; Estriol c; 16-Glucuronide-estriol; Estrone cytosol; estrone 3-glucosiduronic acid; Ethanol; Ezetimibe; Ezetimibe Glucuronide; 5-Fluorocytosine; Fe2+; Fe3+; Formate; D-Fructose; Fumarate; fluvastatin; fluvstatin-glucuronide; des-isopropyl-dihydro-fluvastatin-tetranor; des-isopropyl-dihydro-fluvastatin-tetranor-glucuronide; D-Galactose; galactitol; D-Galacturonate; D-Glucosamine; gamma-butyrobetaine; glycolaldehyde; glucuronide-conjugate of 3-methoxy-acetaminophen; D-glucose; D-glucuronate; L-glutamine; Galantamine; Galantamine Glucuronide; L-glutamate; Glycine; Glycyl-L-asparagine; Glycyl-L-aspartate; Glycerol; Glycerol 3-phosphate; Gly-Cys; Glycyl-L-glutamine; Glycyl-L-glutamate; Glycylleucine; Glycyl-L-methionine; Glycylphenylalanine; Glycylproline; Glycyl-L-tyrosine; Gemfibrozil; Gemfibrozil 1-O-Beta-Glucuronide; Gemfibrozil M1 (4-Ring Hydroxylated Metabolite); Gemfibrozil M2 (Benzyl Alcohol Metabolite); Gemfibrozil M3 (Benzoic Acid Metabolite); M3 Glucuronide; M2 Glucuronide; M1 Glucuronide; Guanosine; glucuronide-thiomethyl-acetaminophen conjugate; proton; Water; Hydrogen sulfide; Hexadecanoate (n-C16:0); Hg2+; Hesperetin; Hesperetin 3,7-Diglucuronide; Hesperetin 3-O-Glucuronide (Aglycone Of Hesperidin); Hesperetin 3-O-Sulfate; Hesperetin 3-O-Glucuronide 7-Sulfate; Hesperetin 7-O-Glucuronide (Aglycone Of Hesperidin); Hesperetin 7-O-Sulfate; Hesperetin 7-O-Glucuronide 3-Sulfate; ibuprofen-S; ibuprofen acyl glucuronide; L-isoleucine; Indomethacin; Indomethacin Glucuronide; Indole; Inosine; Indinavir; Indanyl Glucuronide M1; Isosorbide 5-Mononitrate.
Boundary reactions, extracellular space, both ways: Isosorbide 5-Mononitrate 2-Beta-D-Glucuronide; potassium; Ketoprofen (2-(3-Benzoylphenyl)Propionic Acid); Ketoprofen Glucuronide; D-lactate; L-lactate; L-leucine; Losartan-E3174/ losartan-M6; Losartan; Losartan-N1-glucuronide; Losartan-M4 (glucuronide derivative); Losartan-N2-glucuronide / Losartan-M7; L-lysine; L-malate; Maltose; Maltohexaose; maltotriose; D-Mannose; mannotriose (beta-1,4); Midazolam; Midazolam Glucuronide; Midazolam-Glucuronide; methanol; D-Methionine; L-methionine; L-methionyl-L-alanine; L-methionine-R-sulfoxide; L-Methionine Sulfoxide; magnesium; Misonidazole; Misonidazole Glucuronide; Mn2+; D-Mannitol; Menaquinone 8; Morphine; Morphine 3-Glucuronide; Morphine 6-Glucuronide; Metronidazole; Metronidazole Beta-D-Glucuronide; Sodium; Nitrosochloramphenicol; Ammonium; nickel; NMN; Nitrite; Nitrate; Nisoldipine (M5); Nisoldipine (M5) Glucuronide; Norverapamil; Norverapamil Glucuronide; Nitrazepam, Benzalin, Neozepam; O2; octadecanoate (n-C18:0); O-Desmethylepigalantamine; O-Desmethylepigalantamine Glucuronide; O-Desmethylgalantamine; O-Desmethylgalantamine Glucuronide; Etravarine Monohydroxylated (M1, M2, M3); Etravarine Monohydroxylated Glucuronide (M7); P-Hydroxyphenobarbital; Phenobarbital O-Glucuronide; Ornithine; Lead; p-Cresol; L-phenylalanine; Protoheme; p-hydroxyphenylpropionic acid; 3-(3-Hydroxyphenyl)Propionate Glucuronide; Phenacetin Glucuronide; hydrogenphosphate; Pimelate; (R)-Pantothenate; Diphosphate; Phenylpropanoate; L-proline; Probenecid; Probenecid Acyl Beta-D-Glucuronide; Prontosil; Prontosil Glucuronide; Propranolol; Propranolol Glucuronide; Paroxetine Mi; Paroxetine Mii; Paroxetine Mii Glucuronide; Paroxetine Mi Glucuronide; Putrescine; pitavastatin; pitavastatin-glucuronide; pravastatin; pravastatin glucuronide; R406; Lactam N-Glucuronide Of R406; R529; Glucuronide R529; R788 (Fostamatinib); Regorafenib; regorafenib-N-ß-glucuronide; Repaglinide; Repaglinide Acyl-Beta-D-Glucuronide; D-ribose; SKF 104557 (N-Despropyl Ropinirole); SKF 104557 Carbamyl Glucuronide; SKF 96990; SKF 96990 Glucuronide; Hydroxy Ropinirole; SKF 89124 Glucuronide; rosuvastatin; rosuvastatin-glucuronide; Salicin; Sb-611855 (Intermediate Of M3); Sb_Y (Intermediate Of M4); D-glucitol; SCH 488128; SCH 57871; SCH 57871 Glucuronide; D-serine; L-serine; Nw 1689 (N-Dealkylated Safinamide); Nw 1689 Acyl Glucuronide; Sulfathiazole; Sulfathiazole Glucuronide; Siroheme; simvastatin-acyl-glucuronide; 2-Sulfamoylacetylphenol; 2-Sulfamoylacetylphenol Glucuronide; simvastatin dihydroxy acid form; SN-38; SN38 glucuronide; sulfate; Spermidine; Sulfinpyrazone; Sulfinpyrazone Glucuronide; Sulfinpyrazone Sulfone; Sulfinpyrazone Sulfone Glucuronide; Sitagliptin; Sitagliptin M3 (Ether Glucuronide Conjugate Of A Hydroxylated Derivative); Sitagliptin M4 (N-Carbomyl Glucuronide Conjugate); Succinate; Sucrose; N-(2-Methyl-3-Chlorophenyl)-Anthranilic Acid; Troglitazone; Troglitazone Glucuronide; Thiamin; L-threonine; thiomethyl-sulphoxide-conjugate-acetaminophen; Thymidine; Tolfenamic Acid; Tolfenamic Acid 1A; Tolfenamic Acid 1B; Tolfenamic Acid 1X.
Boundary reactions, extracellular space, both ways: Tolfenamic Acid 2; Tolfenamic Acid 2A; Tolfenamic Acid 3; Tolfenamic Acid 4; N-(2-Hydroxymethyl-3-Chlorophenyl)-Anthranilic Acid; N-(2-Hydroxymethyl-3-Chloro-4-Hydroxyphenyl)-Anthranilic Acid; N-(2-Formyl-3-Chlorophenyl) Anthranilic Acid; N-(2-Methyl-3- Chloro-4-Hydroxyphenyl)-Anthranilic Acid; Tolfenamic Acid M4A; N-(2-Methyl-3-Chloro-5-Hydroxyphenyl)-Anthranilic Acid; Tolfenamic Acid M5A; Tolfenamic Acid M5B; N-(2-Carboxy-3-Chlorophenyl)-Anthranilic Acid; N-(2-Methyl-3-Chloro-4-Metoxyphenyl)-Anthranilic Acid; Telmisartan; Telmisartan Glucuronide; trimethylamine; thiomethyl-conjugate-acetaminophen; Trimethylamine N-oxide; Tolcapone; Tolcapone N-Acetyl Amino Metabolite; Tolcapone N-Acetyl Amino Glucuronide; Tolcapone Amine Derivative; Tolcapone Amine Glucuronide; Tolcapone 3-Beta-D-Glucuronide; Tempol 1-O-Glucuronide And 4-O-Glucoside; Tempol 4-O-Glucoside; Tempol 4-O-Glucuronide; Tempol Hydroxylamine; Trehalose; L-tryptophan; thiomethyl-sulphoxide-acetaminophen-glucuronide; tetradecanoate (n-C14:0); L-tyrosine; uracil; Uridine; L-valine; Xanthine; aldehydo-D-xylose; Zinc.

Subsystem: Exchange/demand reaction